Organism: Marchantia polymorpha
Source: MapMan bin assignment (PLAZA 5.0)

Genes assigned to this bin (2):
- Mapoly0031s0150
- Mapoly0010s0181

MapMan bin: Solute transport > channels > VIC superfamily > voltage-gated potassium cation channel (AKT/SKOR/GORK)
Identifier: 24.3.2.2
Parent bin: Solute transport > channels > VIC superfamily
